Nonribosomal peptide structures - Sphingosinicella microcystinivorans
KEGG pathway smic01054
Organism: Sphingosinicella microcystinivorans (Prokaryotes > Bacteria > Alphaproteobacteria > Sphingosinicella)
The steps and any description are KEGG's general ones. This genome's genes are matched to them by orthology.
Class: Metabolism > Metabolism of terpenoids and polyketides

[Genes]
- SmB9_09450: aspartate racemase [K01779; EC 5.1.1.13]
